(S)-allantoin degradation in Saccharothrix espanaensis DSM 44229

Class: Nitrogen metabolism. Proteins placed by automatic annotation (unreviewed entries).

Sub-pathway: (S)-ureidoglycolate from allantoate (aminidohydrolase route)
Step 1 of 1: allantoicase (EC 3.5.3.4). Genes: alc (BN6_71120, K0KCL4)
  allantoate + H2O = (S)-ureidoglycolate + urea [RHEA:11016]
